# Arginine and proline metabolism - Paracoccus liaowanqingii
KEGG pathway plia00330
Organism: Paracoccus liaowanqingii (Prokaryotes > Bacteria > Alphaproteobacteria > Paracoccus)
Projected from a reference pathway through KEGG orthologs, so not all of it need apply to this organism.
Only part of this genome's gene assignments is listed here.
Class: Metabolism > Amino acid metabolism

[Proline biosynthesis, glutamate => proline (module M00015, complete in this genome)]
Step 1: L-Glutamate => L-Glutamyl 5-phosphate. ATP + L-Glutamate <=> ADP + L-Glutamyl 5-phosphate (R00239, EC 2.7.2.11). Catalysed by glutamate 5-kinase: E4191_07815.
Step 2: L-Glutamyl 5-phosphate => L-Glutamate 5-semialdehyde. L-Glutamate 5-semialdehyde + Orthophosphate + NADP+ <=> L-Glutamyl 5-phosphate + NADPH + H+ (R03313, EC 1.2.1.41). Catalysed by glutamate-5-semialdehyde dehydrogenase: E4191_07020.
Step 3: L-Glutamate 5-semialdehyde <=> (S)-1-Pyrroline-5-carboxylate. L-Glutamate 5-semialdehyde <=> (S)-1-Pyrroline-5-carboxylate + H2O (R03314). Non-enzymatic.
Step 4: (S)-1-Pyrroline-5-carboxylate <=> L-Proline. L-Proline + NADP+ <=> (S)-1-Pyrroline-5-carboxylate + NADPH + H+ (R01251, EC 1.5.1.2). Catalysed by pyrroline-5-carboxylate reductase: E4191_12425.

[Polyamine biosynthesis, arginine => ornithine => putrescine (module M00134, complete in this genome)]
Step 1: L-Arginine => L-Ornithine. L-Arginine + H2O <=> L-Ornithine + Urea (R00551, EC 3.5.3.1). Catalysed by arginase: rocF (E4191_13265).
Step 2: L-Ornithine => Putrescine. L-Ornithine <=> Putrescine + CO2 (R00670, EC 4.1.1.17). Catalysed by ornithine decarboxylase: E4191_13910.

[Proline degradation, proline => glutamate (module M00970, complete in this genome)]
Step 1: L-Proline => (S)-1-Pyrroline-5-carboxylate. L-Proline + Quinone <=> (S)-1-Pyrroline-5-carboxylate + Hydroquinone (R01253, EC 1.5.5.2). Catalysed by RHH-type transcriptional regulator, proline utilization regulon repressor / proline dehydrogenase / delta 1-pyrroline-5-carboxylate dehydrogenase: putA (E4191_21130).
Step 2: (S)-1-Pyrroline-5-carboxylate <=> L-Glutamate 5-semialdehyde. L-Glutamate 5-semialdehyde <=> (S)-1-Pyrroline-5-carboxylate + H2O (R03314). Non-enzymatic.
Step 3: L-Glutamate 5-semialdehyde => L-Glutamate. L-Glutamate 5-semialdehyde + NADP+ + H2O <=> L-Glutamate + NADPH + H+ (R13148, EC 1.2.1.88). Catalysed by RHH-type transcriptional regulator, proline utilization regulon repressor / proline dehydrogenase / delta 1-pyrroline-5-carboxylate dehydrogenase: putA.

[GABA biosynthesis, eukaryotes, putrescine => GABA (module M00135, partly present)]
Step 1: Putrescine => N-Acetylputrescine. Reaction R01156.
Step 2: N-Acetylputrescine => N4-Acetylaminobutanal. N-Acetylputrescine + H2O + Oxygen <=> N4-Acetylaminobutanal + Ammonia + Hydrogen peroxide (R04025, EC 1.4.3.4). Catalysed by monoamine oxidase: E4191_15575.
Step 3: N4-Acetylaminobutanal => 4-Acetamidobutanoate. N4-Acetylaminobutanal + NAD+ + H2O <=> 4-Acetamidobutanoate + NADH + H+ (R05050, EC 1.2.1.3). Catalysed by aldehyde dehydrogenase (NAD+): E4191_01375, E4191_03015, E4191_20270.
Step 4: 4-Acetamidobutanoate => 4-Aminobutanoate. Reaction R01987.

[Further reactions]
Agmatine => Putrescine. Agmatine + H2O <=> Putrescine + Urea (R01157, EC 3.5.3.11). Catalysed by agmatinase: speB (E4191_13785).
(S)-1-Pyrroline-5-carboxylate <=> L-Proline. L-Proline + NAD+ <=> (S)-1-Pyrroline-5-carboxylate + NADH + H+ (R01248, EC 1.5.1.2). Catalysed by pyrroline-5-carboxylate reductase: E4191_12425.
4-Guanidinobutanamide => 4-Guanidinobutanoate. 4-Guanidinobutanamide + H2O <=> 4-Guanidinobutanoate + Ammonia (R03180, EC 3.5.1.4). Catalysed by amidase: E4191_03860, E4191_20045, E4191_20055, E4191_20115.
4-Aminobutyraldehyde => 4-Aminobutanoate. 4-Aminobutyraldehyde + NADP+ + H2O <=> 4-Aminobutanoate + NADPH + H+ (R01986, EC 1.2.1.3). Catalysed by aldehyde dehydrogenase (NAD+): E4191_01375, E4191_03015, E4191_20270.
4-Aminobutyraldehyde => 4-Aminobutanoate. 4-Aminobutyraldehyde + NAD+ + H2O <=> 4-Aminobutanoate + NADH + H+ (R02549, EC 1.2.1.3). Catalysed by aldehyde dehydrogenase (NAD+): E4191_01375, E4191_03015, E4191_20270.
Putrescine => 4-Aminobutyraldehyde. Putrescine + Pyruvate <=> 4-Aminobutyraldehyde + L-Alanine (R08714, EC 2.6.1.113). Catalysed by putrescine---pyruvate transaminase: E4191_09665.
Carboxyspermidine => Spermidine. Carboxyspermidine <=> Spermidine + CO2 (R09081, EC 4.1.1.96). Catalysed by carboxynorspermidine decarboxylase: E4191_14090.
L-Glutamate 5-semialdehyde => L-Glutamate. L-Glutamate 5-semialdehyde + NAD+ + H2O <=> L-Glutamate + NADH + H+ (R00245, EC 1.2.1.88). Catalysed by RHH-type transcriptional regulator, proline utilization regulon repressor / proline dehydrogenase / delta 1-pyrroline-5-carboxylate dehydrogenase: putA.
(S)-1-Pyrroline-5-carboxylate => L-Glutamate. (S)-1-Pyrroline-5-carboxylate + NAD+ + 2 H2O <=> L-Glutamate + NADH + H+ (R00707, EC 1.2.1.88). Catalysed by RHH-type transcriptional regulator, proline utilization regulon repressor / proline dehydrogenase / delta 1-pyrroline-5-carboxylate dehydrogenase: putA.
L-1-Pyrroline-3-hydroxy-5-carboxylate => Hydroxyproline. Hydroxyproline + NAD+ <=> L-1-Pyrroline-3-hydroxy-5-carboxylate + NADH + H+ (R03291, EC 1.5.1.2). Catalysed by pyrroline-5-carboxylate reductase: E4191_12425.
L-1-Pyrroline-3-hydroxy-5-carboxylate => Hydroxyproline. Hydroxyproline + NADP+ <=> L-1-Pyrroline-3-hydroxy-5-carboxylate + NADPH + H+ (R03293, EC 1.5.1.2). Catalysed by pyrroline-5-carboxylate reductase: E4191_12425.
L-4-Hydroxyglutamate semialdehyde => L-erythro-4-Hydroxyglutamate. L-erythro-4-Hydroxyglutamate + NADH + H+ <=> L-4-Hydroxyglutamate semialdehyde + NAD+ + H2O (R05051, EC 1.2.1.88). Catalysed by RHH-type transcriptional regulator, proline utilization regulon repressor / proline dehydrogenase / delta 1-pyrroline-5-carboxylate dehydrogenase: putA.
L-erythro-4-Hydroxyglutamate => (4R)-4-Hydroxy-2-oxoglutarate. L-erythro-4-Hydroxyglutamate + 2-Oxoglutarate <=> (4R)-4-Hydroxy-2-oxoglutarate + L-Glutamate (R05052, EC 2.6.1.1). Catalysed by aspartate aminotransferase: E4191_04355; aspartate aminotransferase: E4191_01710.
L-erythro-4-Hydroxyglutamate => (4R)-4-Hydroxy-2-oxoglutarate. D-Aspartate + (4R)-4-Hydroxy-2-oxoglutarate <=> Oxaloacetate + L-erythro-4-Hydroxyglutamate (R05053, EC 2.6.1.21). Catalysed by D-alanine transaminase: E4191_12745.
L-1-Pyrroline-3-hydroxy-5-carboxylate => L-erythro-4-Hydroxyglutamate. L-1-Pyrroline-3-hydroxy-5-carboxylate + NAD+ + 2 H2O <=> L-erythro-4-Hydroxyglutamate + NADH + H+ (R04444, EC 1.2.1.88). Catalysed by RHH-type transcriptional regulator, proline utilization regulon repressor / proline dehydrogenase / delta 1-pyrroline-5-carboxylate dehydrogenase: putA.
L-1-Pyrroline-3-hydroxy-5-carboxylate => L-erythro-4-Hydroxyglutamate. L-1-Pyrroline-3-hydroxy-5-carboxylate + NADP+ + 2 H2O <=> L-erythro-4-Hydroxyglutamate + NADPH + H+ (R04445, EC 1.2.1.88). Catalysed by RHH-type transcriptional regulator, proline utilization regulon repressor / proline dehydrogenase / delta 1-pyrroline-5-carboxylate dehydrogenase: putA.
Peptide => L-Proline. Peptide + H2O <=> L-Proline + Peptide (R00135, EC 3.4.11.5). Catalysed by proline iminopeptidase: pip (E4191_02190).
Carboxynorspermidine => Norspermidine. Carboxynorspermidine <=> Norspermidine + CO2 (R09082, EC 4.1.1.96). Catalysed by carboxynorspermidine decarboxylase: E4191_14090.

[Modules complete in this genome]
Polyamine biosynthesis, arginine => ornithine => putrescine (M00134)
Proline biosynthesis, glutamate => proline (M00015)
Proline degradation, proline => glutamate (M00970)
